Oxidative phosphorylation - Campylobacter sp. RM16704
KEGG pathway camr00190
Organism: Campylobacter sp. RM16704 (Prokaryotes > Bacteria > Campylobacterota > Campylobacter)
The steps and any description are KEGG's general ones. This genome's genes are matched to them by orthology.
Class: Metabolism > Energy metabolism

## Reactions
* Succinate + Quinone => Fumarate + Hydroquinone. Quinone + Succinate <=> Hydroquinone + Fumarate (R02164, EC 1.3.5.1). Catalysed by succinate dehydrogenase flavoprotein subunit: frdA (CAQ16704_0340); succinate dehydrogenase iron-sulfur subunit: frdB (CAQ16704_0341); succinate dehydrogenase subunit C: frdC (CAQ16704_0339).
* Ubiquinone + NADH + H+ => Ubiquinol + NAD+. Ubiquinone + NADH + H+ + 4 H+ <=> Ubiquinol + NAD+ + 4 H+ (R11945, EC 7.1.1.2). Catalysed by NADH-quinone oxidoreductase subunit A: nuoA (CAQ16704_1453); NADH-quinone oxidoreductase subunit B: nuoB (CAQ16704_1452); NADH-quinone oxidoreductase subunit C: nuoC (CAQ16704_1451); NADH-quinone oxidoreductase subunit D: nuoD (CAQ16704_1450); NADH-quinone oxidoreductase subunit E: CAQ16704_1449; NADH-quinone oxidoreductase subunit F: CAQ16704_1448; NADH-quinone oxidoreductase subunit G: nuoG (CAQ16704_1447); NADH-quinone oxidoreductase subunit H: nuoH (CAQ16704_1446); NADH-quinone oxidoreductase subunit I: nuoI (CAQ16704_1445); NADH-quinone oxidoreductase subunit J: nuoJ (CAQ16704_1444); NADH-quinone oxidoreductase subunit K: nuoK (CAQ16704_1443); NADH-quinone oxidoreductase subunit L: nuoL (CAQ16704_1442); NADH-quinone oxidoreductase subunit M: nuoM (CAQ16704_1441); NADH-quinone oxidoreductase subunit N: nuoN (CAQ16704_1440).

## Other genes on the map
* ndh (CAQ16704_0892): type II NADH dehydrogenase [K03885; EC 1.6.5.9]
* petA (CAQ16704_1090): ubiquinol cytochrome c oxidoreductase, 2Fe-2S subunit [K00411; EC 7.1.1.8]
* petB (CAQ16704_1089): ubiquinol cytochrome c oxidoreductase, cytochrome b subunit [K00412]
* petC (CAQ16704_1088): ubiquinol cytochrome c oxidoreductase, cytochrome c subunit [K00413]
* ccoN (CAQ16704_0386): cytochrome c oxidase, cbb3-type, subunit I [K00404; EC 7.1.1.9]
* ccoO (CAQ16704_0387): cytochrome c oxidase, cbb3-type, subunit II [K00405]
* ccoQ (CAQ16704_0388): cytochrome c oxidase, cbb3-type, subunit IV [K00407]
* ccoP (CAQ16704_0389): cytochrome c oxidase, cbb3-type, subunit III [K00406]
* cyf (CAQ16704_0495): cytochrome c553 [K08738]
* atpA (CAQ16704_0196): ATP synthase, F1 complex, alpha subunit [K02111; EC 7.1.2.2, 7.2.2.1]
* atpD (CAQ16704_0198): ATP synthase, F1 complex, beta subunit [K02112; EC 7.1.2.2, 7.2.2.1]
* atpG (CAQ16704_0197): ATP synthase, F1 complex, gamma subunit [K02115]
* atpH (CAQ16704_0195): ATP synthase, F1 complex, delta subunit [K02113]
* atpC (CAQ16704_0199): ATP synthase, F1 complex, epsilon subunit [K02114]
* atpB (CAQ16704_1230): ATP synthase, F0 complex, a subunit [K02108]
* atpF' (CAQ16704_0193): ATP synthase, F0 complex, b' subunit [K02109]
* atpF (CAQ16704_0194): ATP synthase, F0 complex, b subunit [K02109]
* atpE (CAQ16704_1223): ATP synthase, F0 complex, c subunit [K02110]
* ppa (CAQ16704_0683): inorganic pyrophosphatase [K01507; EC 3.6.1.1]
* ppk (CAQ16704_1009): polyphosphate kinase [K00937; EC 2.7.4.1]
* CAQ16704_0890: polyphosphate kinase 2 [K22468; EC 2.7.4.34]

## Modules complete in this genome
* Cytochrome c oxidase, cbb3-type (M00156)
* NADH:quinone oxidoreductase, prokaryotes (M00144)
* Cytochrome bc1 complex respiratory unit (M00151)
* F-type ATPase, prokaryotes and chloroplasts (M00157)
